UDP-alpha-D-xylose biosynthesis in Terrapene triunguis

Class: Nucleotide-sugar biosynthesis. Proteins placed by automatic annotation (unreviewed entries).

Sub-pathway: UDP-alpha-D-xylose from UDP-alpha-D-glucuronate
Step 1 of 1: UDP-glucuronate decarboxylase (EC 4.1.1.35). Genes: UXS1 (A0A674I5P4)
  UDP-alpha-D-glucuronate + H(+) = UDP-alpha-D-xylose + CO2 [RHEA:23916]
